Clusters of the STRING functional association network
Organism: Lysobacter enzymogenes

Mixed, incl. Asparaginase, and Copper: GLE_2257, GLE_2260, GLE_2263, GLE_2264, cutC, GLE_2266
Translocation, and Protein targeting to ER: yidD, secG, ffh, secF, secD, yajC, ftsY, secY, secE, secA, rho, secB, rnpA, oxaA
Mixed, incl. Chondroitin AC/alginate lyase, and Aldo-keto reductase: GLE_0379, GLE_0380, GLE_4711, GLE_4712, GLE_4713, GLE_4714
Mixed, incl. Cellulose metabolic process, and Glycosyl hydrolases family 16: GLE_2508, GLE_2509, GLE_2510, GLE_2511, nolNO, GLE_2513, GLE_2514, GLE_2515, GLE_2516, GLE_2517, gluA
Mixed, incl. Cellulose metabolic process, and Glycosyl hydrolases family 16: GLE_2513, GLE_2514, GLE_2515, GLE_2516, GLE_2517, gluA
Protein targeting: secG, ffh, ftsY, secY, secE, secA
Mixed, incl. Amidohydrolase, and Luciferase-like domain: GLE_2508, GLE_2509, GLE_2510, GLE_2511, nolNO
Mixed, incl. NodB homology domain, and GMC oxidoreductase: GLE_1874, GLE_1875, GLE_1876, GLE_1877, GLE_3344, GLE_3346, GLE_3347, GLE_3348, GLE_4029, GLE_4794, GLE_4829, GLE_4830, GLE_4831, GLE_4832, GLE_4833, GLE_4834
Mixed, incl. NodB homology domain, and Putative glucoamylase: GLE_3344, GLE_3346, GLE_3347, GLE_3348, GLE_4029, GLE_4794
Mixed, incl. GMC oxidoreductase, and Subtilase family: GLE_4829, GLE_4830, GLE_4831, GLE_4832, GLE_4833
Signal transduction: GLE_0164, GLE_0226, GLE_0227, GLE_0632, GLE_0894, GLE_1056, GLE_1142, GLE_1143, GLE_1546, GLE_1739, GLE_1751, GLE_1895, morA, GLE_2223, GLE_2281, GLE_2282, GLE_2447, cheB, GLE_2449, GLE_2450, GLE_2451, cheW, GLE_2453, GLE_2632, GLE_3438, GLE_3458, GLE_3505, GLE_3819, GLE_3948, GLE_3949, GLE_3950, GLE_3951, GLE_3952, GLE_3956, pilK, pilL, pilJ, pilI, pilH-2, pilG, GLE_4325, GLE_4913, GLE_5164, GLE_5165, GLE_5222, GLE_5309, GLE_5310, GLE_5368
Nucleotide cyclase, and Taxis: GLE_0164, GLE_0226, GLE_0227, GLE_0632, GLE_0894, GLE_1056, GLE_1142, GLE_1143, GLE_1546, GLE_1739, GLE_1751, GLE_1895, morA, GLE_2281, GLE_2282, GLE_2447, cheB, GLE_2449, GLE_2450, GLE_2451, cheW, GLE_2453, GLE_2632, GLE_3438, GLE_3458, GLE_3505, GLE_3948, GLE_3949, GLE_3951, GLE_3952, GLE_3956, pilK, pilL, pilJ, pilI, pilH-2, pilG, GLE_4325, GLE_5164, GLE_5165, GLE_5222, GLE_5310, GLE_5368
Nucleotide cyclase, and Y_Y_Y domain: GLE_0164, GLE_0226, GLE_0227, GLE_0894, GLE_1056, GLE_1142, GLE_1143, GLE_1546, GLE_1739, GLE_1751, morA, GLE_2281, GLE_2282, GLE_3438, GLE_3458, GLE_3505, pilL, GLE_4325, GLE_5164, GLE_5222, GLE_5310, GLE_5368
GGDEF domain, and Y_Y_Y domain: GLE_0164, GLE_0894, GLE_1056, GLE_1142, GLE_1143, GLE_1546, GLE_1739, GLE_1751, morA, GLE_3438, GLE_3458, GLE_3505, pilL, GLE_5164, GLE_5222, GLE_5310, GLE_5368
Mixed, incl. Y_Y_Y domain, and GAF domain: GLE_0164, GLE_0894, GLE_1142, GLE_1143, GLE_1739, GLE_1751, morA, GLE_3438, pilL, GLE_5310, GLE_5368
Mixed, incl. Two component regulator propeller, and Sodium/solute symporter: GLE_0164, GLE_0894, GLE_1142, GLE_3438, pilL, GLE_5368
Taxis, and PAS fold: GLE_0632, GLE_2447, cheB, GLE_2449, GLE_2450, GLE_2451, cheW, GLE_2453, GLE_3948, GLE_3949, GLE_3951, GLE_3952, GLE_3956, pilK, pilJ, pilI, pilH-2, pilG
Taxis, and PAS fold: GLE_0632, GLE_2447, cheB, GLE_2449, GLE_2450, GLE_2451, cheW, GLE_2453, GLE_3948, GLE_3949, GLE_3951, GLE_3952
CheW-like domain, and Transducer: cheB, GLE_2449, GLE_2450, cheW, GLE_2453
Taxis, and cheY-homologous receiver domain: GLE_3956, pilK, pilJ, pilI, pilH-2, pilG
Two-component regulatory system, and Signal transduction histidine kinase, dimerisation/phosphoacceptor domain: GLE_0012, GLE_0593, GLE_0631, GLE_1023, GLE_1024, phoR, phoB, GLE_1780, GLE_1781, GLE_1788, GLE_1789, GLE_2564, GLE_2565, pilH, GLE_3934, rpaA, GLE_4281, GLE_4282, GLE_4322, GLE_4323, GLE_4752, GLE_4753, GLE_4889, GLE_4890, GLE_4902, GLE_4903, GLE_5115, GLE_5247, GLE_5248
Two-component regulatory system, and Signal transduction histidine kinase, dimerisation/phosphoacceptor domain: GLE_0012, GLE_0593, GLE_1023, GLE_1024, phoR, phoB, GLE_1788, GLE_1789, GLE_2564, GLE_2565, pilH, GLE_3934, rpaA, GLE_4322, GLE_4323, GLE_4752, GLE_4753, GLE_4889, GLE_4890, GLE_4902, GLE_4903, GLE_5115, GLE_5247, GLE_5248
Two-component regulatory system, and Signal transduction histidine kinase-related protein, C-terminal: GLE_0012, GLE_0593, phoR, phoB, GLE_2564, GLE_2565, pilH, GLE_3934, rpaA, GLE_4322, GLE_4323, GLE_4752, GLE_4753, GLE_4889, GLE_4890, GLE_5115, GLE_5247, GLE_5248
Two-component regulatory system, and Signal transduction histidine kinase-related protein, C-terminal: GLE_0593, phoR, phoB, GLE_2564, GLE_2565, GLE_3934, rpaA, GLE_4889, GLE_4890, GLE_5115
Phosphate ion transport, and Signal transduction histidine kinase-related protein, C-terminal: GLE_0593, phoR, phoB, GLE_3934, rpaA
Detection of stimulus, and Two-component regulatory system: GLE_0012, pilH, GLE_4322, GLE_4323, GLE_5247, GLE_5248
RNA polymerase, and Crp-type HTH domain: rpoD, rpoz, dksA, greB, fur, GLE_3736, rpoA, rpoC, GLE_4266, GLE_4661
Mixed, incl. Citrate transporter, and Bacterial extracellular solute-binding protein: GLE_4778, GLE_4779, GLE_4780, GLE_4781, GLE_4782
RNA polymerase, and RNA polymerase sigma-70: rpoD, rpoz, dksA, rpoA, rpoC
tRNA-dihydrouridine synthase, and Two-component regulatory system: GLE_4341, phoP, GLE_4343, GLE_4344, dusA
Mixed, incl. Regulation of nitrogen utilization, and GlnD PII-uridylyltransferase: glnB, GLE_0792, glnE, rpoN, glnD, pilS, pilR, ntrC, ntrB, amt, glnB-2
Sigma-54 interaction domain, ATP-binding site 1, and DNA-directed RNA polymerase: rpoN, pilS, pilR, ntrC, ntrB
Bacterial regulatory protein, Fis family, and Signal transduction histidine kinase, dimerisation/phosphoacceptor domain: GLE_2201, GLE_2202, regA, GLE_2372, regA-2
Mixed, incl. PAS fold-3, and Mechanosensitive ion channel MscS, C-terminal: GLE_3699, GLE_3700, GLE_3701, GLE_3702, GLE_3703
Helix_turn_helix, Lux Regulon, and Histidine kinase: GLE_0004, GLE_0569, minE, minD, minC, GLE_1577, GLE_1578, GLE_1579, GLE_2112, GLE_2633, GLE_2862, sirA, GLE_2952, GLE_3517, GLE_3518, GLE_3546, GLE_3547, pkn2-2, GLE_3549, GLE_3550, GLE_4581, GLE_4582, GLE_5267, GLE_5268, GLE_5542
Helix_turn_helix, Lux Regulon, and Histidine kinase: GLE_0004, GLE_0569, GLE_2112, GLE_2633, GLE_2862, GLE_3517, GLE_3518, GLE_3546, GLE_3547, pkn2-2, GLE_3549, GLE_3550, GLE_4581, GLE_4582, GLE_5267, GLE_5268, GLE_5542
Helix_turn_helix, Lux Regulon, and Histidine kinase: GLE_0004, GLE_0569, GLE_2112, GLE_2633, GLE_2862, GLE_3517, GLE_3518, GLE_4581, GLE_4582, GLE_5267, GLE_5268, GLE_5542
Histidine kinase, and Helix_turn_helix, Lux Regulon: GLE_2112, GLE_3517, GLE_3518, GLE_4581, GLE_4582, GLE_5267, GLE_5268
Mixed, incl. Forkhead associated domain, and Histidine kinase: GLE_3546, GLE_3547, pkn2-2, GLE_3549, GLE_3550
Mixed, incl. Regulation of cell cycle, and Uncharacterised conserved protein UCP028520: minE, minD, minC, GLE_1577, GLE_1578, GLE_1579
